Type X secretion system in Crossiella CA-258035

Genome GCF_030064675.1 (Actinomycetota); 1 of 6 orthologous groups present.

- ChiX, Type X secretion system peptidoglycan hydrolase component ChiX (COG6078): N8J89_RS33395 (WP_283660960.1, 295 aa)
Not found in this genome: ChiW (COG6077), ChiY (COG6079), ChiZ (COG6080), LydA (COG6081), ZliS (COG3926)
